miR-448 (seed UGCAUAU)
Pan troglodytes, TargetScanHuman 8.0

Members: ptr-miR-448 UUGCAUAUGUAGGAUGUCCCAU

Method: default predictions from seed matches in 3' UTRs; a lower score predicts stronger repression; sites lie in this species' sequence aligned to the human 3' UTR, and genes are matched by the human symbol

Cumulative weighted context++ score -0.4 or lower (30):
- BCL2 (BCL2 apoptosis regulator)
- DOC2A (double C2 domain alpha)
- DTX3 (deltex E3 ubiquitin ligase 3)
- FAM168B (family with sequence similarity 168 member B)
- FBXO33 (F-box protein 33)
- GEM (GTP binding protein overexpressed in skeletal muscle)
- GPHN (gephyrin)
- KANK4 (KN motif and ankyrin repeat domains 4)
- KCNA4 (potassium voltage-gated channel subfamily A member 4)
- KCTD9 (potassium channel tetramerization domain containing 9)
- KIF7 (kinesin family member 7)
- KLF5 (KLF transcription factor 5)
- LRRC57 (leucine rich repeat containing 57)
- MPC1 (mitochondrial pyruvate carrier 1)
- PIP4P2 (phosphatidylinositol-4,5-bisphosphate 4-phosphatase 2)
- PTBP1 (polypyrimidine tract binding protein 1)
- PTF1A (pancreas associated transcription factor 1a)
- RAB12 (RAB12, member RAS oncogene family)
- RAB7A (RAB7A, member RAS oncogene family)
- RHEBL1 (RHEB like 1)
- SGPP1 (sphingosine-1-phosphate phosphatase 1)
- SPRY2 (sprouty RTK signaling antagonist 2)
- TBC1D19 (TBC1 domain family member 19)
- TBXT (T-box transcription factor T)
- TCEAL1 (transcription elongation factor A like 1)
- TMSB4X (thymosin beta 4 X-linked)
- UBE2W (ubiquitin conjugating enzyme E2 W)
- VASH2 (vasohibin 2)
- VSTM2A (V-set and transmembrane domain containing 2A)
- WRNIP1 (WRN helicase interacting protein 1)

Score from -0.4 to -0.2 (120):
ANKRD13C CYSLTR1 LOC468188 NTF3 XYLT2 TLR4 FERMT2 ALDH3A2 PFN2 MPPED2 BRINP1 ZNF366 DPP4 TBPL1 PURA BMAL1 RCOR1 PIGV RASGRP1 FNBP4 CTTN IPO7 AZIN1 SUMO2 ZNF521
KCNMB2 IRS2 SEMA3A TMEM64 SOCS5 ANKRD29 MYH3 TBX3 AL590483.1 GAN NBEA TEK C21orf91 STIMATE SLC5A7 KPNA5 RPL36A-HNRNPH2 BTAF1 PVRL3 PPP4R2 ABLIM3 SPESP1 NRG3 CABP7 PANK1
DCP2 USP6 GRHL3 BTG3 CPEB2 PCDH8 BNIP2 BPNT2 LIN54 ACSL6 CALM2 DCC MTRF1L VEZF1 KCNH7 STT3A OTX2 ADO MEF2C B3GAT2 REST GNAI1 MAP3K7 HECTD2 FXR1
ETV5 RP11-770J1.4 KCNQ4 OXR1 SYT4 ITM2B SPRED1 NLGN1 HCFC2 PHF3 SYDE1 DLL4 WWP1 ING2 CAP1 KCNC3 ORC6 GABRB2 APBB2 MFHAS1 RP2 SPOPL PDE7A STK4 ANO8
CAPRIN1 ELOC MPEG1 ZFP37 RAB21 KLHL5 HOXC12 LOC459477 AC022498.1 PAXBP1 GLCE HOXA11 CLDN18 OSMR CADM2 DACT1 LEPROTL1 ZDHHC20 RAB2B C11orf87

Score weaker than -0.2, or not scored (527):
ABAT, ABHD13, ABRAXAS1, AC012123.1, ACAP3, ACOT13, ACTN4, ACVR1B, ACVR1C, ACVR2A, ADAM19, ADAMTS8, ADAT2, ADD1, ADGRA2, AEBP2, AGO1, AGO3, AIDA, AKT3, ALG14, AMMECR1, AMOT, ANK1, ANK3,
ANKRD50, ANKRD52, AP5M1, APC, APPBP2, ARFGEF3, ARHGEF40, ARHGEF6, ARIH1, ARL5B, ARMC8, ARNT, ASB7, ATAD2B, ATP11A, ATP11C, ATP2B2, ATP2C1, ATXN1L, AUTS2, AZI2, AZIN2, BACH2, BAG4, BEND4,
BNC2, BPTF, BRD4, BRMS1L, BTBD7, C14orf28, C17H17orf75, C1GALT1C1, C20orf112, C3orf14, C6H6orf120, C6orf106, C8orf44-SGK3, C9orf40, CA5B, CACNA1C, CACNA1D, CALN1, CAPN15, CBX5, CCDC50, CCND2, CCNT1, CCSER2, CDH10,
CDH4, CDH6, CDK19, CDYL2, CELF6, CEP97, CFL2, CHD7, CHRM2, CHUK, CIB2, CIC, CKAP4, CLCN5, CNTN4, CNTN5, CPSF2, CRBN, CRNKL1, CYTH3, DAAM1, DAB2, DAGLA, DARS1, DCAF5,
DCLK1, DDIT4, DDX6, DESI2, DEXI, DLGAP4, DMD, DNAJB4, DOCK9, DOT1L, DPY19L1, DSE, DTNA, DTX4, DUSP3, DVL3, DYRK2, E2F3, EBF1, EBPL, EEF2K, EEIG1, EFHD2, EFNA3, EIF4E3,
ELF2, ELK4, ELL2, EPHA4, EPHB2, ERI2, ERO1B, ETNK1, ETV1, FAF1, FAM124A, FAM133B, FAM168A, FAM177A1, FAM210B, FAT3, FAXC, FBXL4, FBXO28, FHIP2A, FLRT2, FOXJ3, FOXO3, FRMD5, FRS2,
FURIN, FZD3, GAB1, GABRA4, GABRB3, GALNT3, GATAD2A, GDF6, GFPT2, GJA9, GJD2, GMEB1, GPAT4, GPC6, GPCPD1, GPR37, GRID2, GRIK2, GRIK3, GRIK4, GUCY1A2, H3-3B, HAPLN1, HCN1, HDLBP,
HECW1, HECW2, HEY2, HIF1A, HIPK2, HMCES, HNRNPK, HOMER1, HOXC8, HS3ST3A1, HSDL2, HTR1F, ICK, IFFO2, IGF1R, IGFBP3, IGLON5, IGSF10, IKZF1, INA, INO80D, IQCK, ITPRIPL2, JAK1, JAKMIP3,
JOSD1, JPH3, KATNIP, KCNA6, KCNB1, KCNC4, KCNK10, KCNK12, KCNK3, KCNQ3, KCTD16, KDM2B, KDM5A, KDM7A, KDSR, KIAA1549, KIF2A, KLF13, KLF3, KLF7, KLHL3, KMT2D, KMT5B, KPNA3, KPNA4,
KRAS, KREMEN1, LAMC1, LDLRAD4, LHX1, LIPC, LITAF, LNPEP, LPP, LYRM2, MAP2K6, MAPK1, MAPK1IP1L, MAPRE2, MARCHF9, MBD6, MBNL2, MBNL3, MBTD1, MDN1, ME1, MED13L, MFN1, MIOS, MITF,
MON2, MOSPD1, MSI2, MTDH, MTF1, MTHFD2, MTMR12, MYCBP, MYCL, MYEF2, MYLK3, MYO5A, N4BP2L2, NAA50, NAPG, NAV1, NCAM2, NDUFB9, NEBL, NEK9, NEUROD2, NEUROD4, NEXMIF, NFASC, NFATC2,
NFE2L3, NFIA, NFIC, NFYA, NHSL3, NMNAT2, NMT2, NPAS3, NR4A3, NT5DC1, NUDT4, NUFIP1, OMD, ORC4, OTUD4, OTUD7A, OTUD7B, PALM2AKAP2, PAM, PANK3, PAPPA, PAQR3, PBXIP1, PCDHGA1, PCDHGA11,
PCDHGA12, PCDHGA2, PCDHGA3, PCDHGA4, PCDHGA5, PCDHGA6, PCDHGA7, PCDHGA8, PCDHGA9, PCDHGB1, PCDHGB2, PCDHGB3, PCDHGB4, PCDHGB6, PCDHGB7, PCDHGC3, PCDHGC4, PCDHGC5, PDE10A, PDE4D, PDP1, PDP2, PDS5A, PDYN, PELI1,
PEX5L, PHF21A, PHF7, PHKB, PIANP, PIGA, PIK3R1, PKHD1, PKIB, PKNOX2, PLCE1, PLEKHA3, PLEKHA6, PLEKHM1, POU6F2, PPIL2, PPM1H, PPP1R12B, PPP6C, PRDM16, PRKAB2, PRKAR2B, PRKG1, PROX1, PRRC1,
PSD3, PSMA5, PTGFRN, PTPN3, PTPRE, PURG, PXDN, PXMP4, QTMAN, RAB11FIP2, RAB5B, RAD51D, RAD51L3-RFFL, RAD54L2, RAI14, RALGPS2, RANBP2, RAP2B, RAP2C, RAPGEF4, RASA1, RASGRF2, RAVER2, RBAK, RBBP5,
RBM26, RBM7, RFFL, RGS17, RGS7BP, RHOU, RICTOR, RIMKLA, RNF144A, RNF217, RNF26, ROBO2, ROCK1, ROR1, RORB, RP11-1055B8.7, RPL22, RPS6, RPS6KA5, RTN4RL1, SAMD12, SAR1B, SATB1, SBNO2, SCML2,
SCN4B, SCN5A, SEL1L3, SEMA4F, SENP7, SERBP1, SERTAD2, SESTD1, SGIP1, SGK3, SGMS2, SH2B3, SH3BP4, SH3KBP1, SIGMAR1, SIM1, SIRT1, SKI, SKIC3, SLAIN2, SLC16A7, SLC25A12, SLC26A4, SLC44A1, SLC4A4,
SLC7A14, SLCO5A1, SMARCD2, SMURF1, SNPH, SNTB2, SORL1, SOST, SOX6, SP3, SP8, SPEN, SPHK2, SPTBN4, SRSF10, SS18, ST8SIA4, STEAP2, STRN, STXBP5L, SUGT1, SUN2, SUSD6, SYN1, SYNCRIP,
SYT10, SYT9, TACC1, TAOK1, TBC1D30, TBR1, TBX2, TCF4, TENM1, TESK2, TGFBR2, THAP2, TLCD4, TMEM151B, TMEM170B, TMX1, TNFAIP3, TP53INP2, TPCN1, TRHDE, TRPC4, TSC22D1, TTC28, TTYH3, TXLNG,
TYRP1, UBE2G1, UBE2J1, UBE2K, UBE2Z, UBFD1, UBN2, UBQLN2, UBR7, UNC5A, UNC5C, UNKL, UPP2, USF3, USP31, USP36, USP44, USP49, USP9X, VAMP2, VAMP4, VCL, VLDLR, WDR17, WNK3,
XKR4, XKR7, XYLT1, YIPF2, YTHDC1, ZBTB10, ZBTB20, ZBTB26, ZBTB34, ZBTB43, ZBTB7B, ZC3H12C, ZCCHC14, ZDHHC1, ZDHHC2, ZDHHC23, ZEB2, ZMIZ1, ZNF644, ZNF652, ZNF654, ZNF703, ZNF704, ZNF793, ZNHIT6,
ZNRF2, ZZEF1
